Phospholipid metabolism in Novacetimonas cocois

Class: Lipid metabolism. Proteins placed by automatic annotation (unreviewed entries).

Member: acyl phosphate:glycerol-3-phosphate acyltransferase (EC 2.3.1.275). Genes: plsY (NJLHNGOC_03810, A0A365YZD3)
  an acyl phosphate + sn-glycerol 3-phosphate = a 1-acyl-sn-glycero-3-phosphate + phosphate [RHEA:34075]
Member: phosphate acyltransferase (EC 2.3.1.274). Genes: plsX (NJLHNGOC_01275, A0A365Z1X9)
  a fatty acyl-[ACP] + phosphate = an acyl phosphate + holo-[ACP] [RHEA:42292]
